MapMan bin: Coenzyme metabolism > tetrapyrrol biosynthesis > uroporphyrinogen III formation > uroporphyrinogen III synthase
Species: Marchantia polymorpha
Database: MapMan bin assignment (PLAZA 5.0)
Identifier: 7.12.2.3
Parent bin: Coenzyme metabolism > tetrapyrrol biosynthesis > uroporphyrinogen III formation

Genes assigned to this bin (1):
- Mapoly0101s0072
